FAD biosynthesis in Eikenella longinqua

Class: Cofactor biosynthesis. Proteins placed by automatic annotation (unreviewed entries).

Sub-pathway: FAD from FMN
Step 1 of 1: FAD synthase (EC 2.7.7.2); riboflavin kinase (EC 2.7.1.26). Genes: A7P95_04750 (A0A1A9RY56)
  FMN + ATP + H(+) = FAD + diphosphate [RHEA:17237]
  riboflavin + ATP = FMN + ADP + H(+) [RHEA:14357]
